# Protein homeostasis > ubiquitin-proteasome system > ubiquitin-fold protein deconjugation > ubiquitin deconjugation > UBP deubiquitinase activities > deubiquitinase (UBP1-2)

Organism: Solanum lycopersicum
Source: MapMan bin assignment (PLAZA 5.0)

Genes assigned to this bin (2):
- LOC101245656 (ubiquitin carboxyl-terminal hydrolase 2-like)
- LOC101264762 (ubiquitin carboxyl-terminal hydrolase 2)

Identifier: 19.2.3.1.1.1
Parent bin: Protein homeostasis > ubiquitin-proteasome system > ubiquitin-fold protein deconjugation > ubiquitin deconjugation > UBP deubiquitinase activities
